Pathway: Tryptophan metabolism - Dyadobacter endophyticus
KEGG pathway dend00380
Organism: Dyadobacter endophyticus (Prokaryotes > Bacteria > Bacteroidota > Dyadobacter)
Projected from a reference pathway through KEGG orthologs, so not all of it need apply to this organism.
Only part of this genome's gene assignments is listed here.
Class: Metabolism > Amino acid metabolism

[Reactions]
  3-Hydroxyanthranilate => Cinnavalininate. 2 3-Hydroxyanthranilate + 4 Oxygen <=> Cinnavalininate + 2 Superoxide + 2 Hydrogen peroxide + 2 H+ (R02670, EC 1.11.1.21). Catalysed by catalase-peroxidase: katG (ACN9ML_04955).
  2-Oxoadipate => Glutaryl-CoA. 2-Oxoadipate + CoA + NAD+ <=> Glutaryl-CoA + CO2 + NADH + H+ (R01933, EC 1.2.1.-). Catalysed by dihydrolipoyl dehydrogenase: lpdA (ACN9ML_22950).
